L-leucine biosynthesis in Pseudorhodobacter antarcticus

Class: Amino-acid biosynthesis. Proteins placed by automatic annotation (unreviewed entries).

Sub-pathway: L-leucine from 3-methyl-2-oxobutanoate
Step 1 of 4: 2-isopropylmalate synthase (EC 2.3.3.13). Genes: leuA (SAMN05216227_1002135, A0A1H8B6B2)
  3-methyl-2-oxobutanoate + acetyl-CoA + H2O = (2S)-2-isopropylmalate + CoA + H(+) [RHEA:21524]
Step 2 of 4: 3-isopropylmalate dehydratase (EC 4.2.1.33). Genes: leuC (SAMN05216227_101178, A0A1H8FNQ9), leuD (SAMN05216227_101177, A0A1H8FP98), SAMN05216227_101548 (A0A1H8GXN0), SAMN05216227_101549 (A0A1H8GYS8)
  (2R,3S)-3-isopropylmalate = (2S)-2-isopropylmalate [RHEA:32287]
Step 3 of 4: 3-isopropylmalate dehydrogenase (EC 1.1.1.85). Genes: leuB (SAMN05216227_101174, A0A1H8FQD2)
  (2R,3S)-3-isopropylmalate + NAD(+) = 4-methyl-2-oxopentanoate + CO2 + NADH [RHEA:32271]
Step 4 of 4: branched-chain-amino-acid transaminase (EC 2.6.1.42). Genes: ilvE (SAMN05216227_100810, A0A1H8DZY0)
  L-isoleucine + 2-oxoglutarate = (S)-3-methyl-2-oxopentanoate + L-glutamate [RHEA:24801]
  L-valine + 2-oxoglutarate = 3-methyl-2-oxobutanoate + L-glutamate [RHEA:24813]
  L-leucine + 2-oxoglutarate = 4-methyl-2-oxopentanoate + L-glutamate [RHEA:18321]
